# Terpenoid backbone biosynthesis - Borrelia turcica
KEGG pathway btur00900
Organism: Borrelia turcica (Prokaryotes > Bacteria > Spirochaetota > Borrelia)
The steps and any description are KEGG's general ones. This genome's genes are matched to them by orthology.
Class: Metabolism > Metabolism of terpenoids and polyketides

C5 isoprenoid biosynthesis, mevalonate pathway (module M00095, partly present):
1. Acetyl-CoA <=> Acetoacetyl-CoA. 2 Acetyl-CoA <=> CoA + Acetoacetyl-CoA (R00238, EC 2.3.1.9). Catalysed by acetyl-CoA C-acetyltransferase: DB313_00560.
2. Acetoacetyl-CoA + Acetyl-CoA => (S)-3-Hydroxy-3-methylglutaryl-CoA. (S)-3-Hydroxy-3-methylglutaryl-CoA + CoA <=> Acetyl-CoA + H2O + Acetoacetyl-CoA (R01978, EC 2.3.3.10). Catalysed by hydroxymethylglutaryl-CoA synthase: DB313_03570.
3. (S)-3-Hydroxy-3-methylglutaryl-CoA => (R)-Mevalonate. Reaction R02082. No gene is listed for this step.
4. (R)-Mevalonate => (R)-5-Phosphomevalonate. ATP + (R)-Mevalonate <=> ADP + (R)-5-Phosphomevalonate (R02245, EC 2.7.1.36). Catalysed by mevalonate kinase: mvk (DB313_03595).
5. (R)-5-Phosphomevalonate => (R)-5-Diphosphomevalonate. ATP + (R)-5-Phosphomevalonate <=> ADP + (R)-5-Diphosphomevalonate (R03245, EC 2.7.4.2). Catalysed by phosphomevalonate kinase: DB313_03590.
6. (R)-5-Diphosphomevalonate => Isopentenyl diphosphate. ATP + (R)-5-Diphosphomevalonate <=> ADP + Orthophosphate + Isopentenyl diphosphate + CO2 (R01121, EC 4.1.1.33). Catalysed by diphosphomevalonate decarboxylase: mvaD (DB313_03585).
7. Isopentenyl diphosphate <=> Dimethylallyl diphosphate (R01123, EC 5.3.3.2). Catalysed by isopentenyl-diphosphate Delta-isomerase: fni (DB313_03575).

Further reactions:
(S)-3-Hydroxy-3-methylglutaryl-CoA <=> (R)-Mevalonate. (R)-Mevalonate + CoA + 2 NAD+ <=> (S)-3-Hydroxy-3-methylglutaryl-CoA + 2 NADH + 2 H+ (R02081, EC 1.1.1.88). Catalysed by hydroxymethylglutaryl-CoA reductase: DB313_03580.
trans,trans-Farnesyl diphosphate => di-trans,poly-cis-Undecaprenyl diphosphate. trans,trans-Farnesyl diphosphate + 8 Isopentenyl diphosphate <=> di-trans,poly-cis-Undecaprenyl diphosphate + 8 Diphosphate (R06447, EC 2.5.1.31). Catalysed by undecaprenyl diphosphate synthase: uppS (DB313_00615).
trans,trans-Farnesyl diphosphate => all-trans-Octaprenyl diphosphate. trans,trans-Farnesyl diphosphate + 5 Isopentenyl diphosphate <=> all-trans-Octaprenyl diphosphate + 5 Diphosphate (R09248, EC 2.5.1.90). Catalysed by octaprenyl-diphosphate synthase: DB313_01615.
